Gut microbiome atlas model msp_1495, a genome-scale metabolic model of unclassified Phascolarctobacterium (metagenomic species pangenome msp_1495): subsystems with one or two reactions
The model file names no subsystems; reactions are grouped by the subsystem or pathway that their identifiers have in BiGG, VMH, KEGG or MetaCyc, so a group may be only a fragment of its pathway.

(aminomethyl)phosphonate degradation
- H2O + PPi → 2 Phosphate + 2 H+ in the cytosol. Pyrophosphate phosphohydrolase (EC 3.6.1.1), no gene assigned.

C5-Branched dibasic acid metabolism
- L-threo-3-Methylaspartate ⇌ L-Glutamate in the cytosol. L-threo-3-Methylaspartate carboxy-aminomethylmutase (EC 5.4.99.1), no gene assigned.
- H+ + cis-Aconitate → CO2 + Itaconate in the cytosol. cis-Aconitate carboxy-lyase (EC 4.1.1.6), no gene assigned.

superoxide radicals degradation
- 2 O2- → O2 + H2O2 in the cytosol. Superoxide:superoxide oxidoreductase (EC 1.15.1.1), no gene assigned.

Synthesis and degradation of ketone bodies
- HMG-CoA ⇌ Acetyl-CoA + Acetoacetate in the cytosol. (S)-3-Hydroxy-3-methylglutaryl-CoA acetoacetate-lyase (EC 4.1.3.4), no gene assigned.
- Succinyl-CoA + Acetoacetate ⇌ Succinate + Acetoacetyl-CoA in the cytosol. Succinyl-CoA:3-oxo-acid CoA-transferase (EC 2.8.3.5), no gene assigned.

superpathway of chorismate metabolism
- H2O + GTP → Formate + H+ + 7,8-Dihydroneopterin 3'-triphosphate in the cytosol. GTP 7,8-8,9-dihydrolase (EC 3.5.4.16), no gene assigned.

Sulfur metabolism
- H2O + 3-phosphoadenylylsulfate → Phosphate + H+ + APS in the cytosol. 3'-Phospho-5'-adenylyl sulfate 3'(2')-phosphohydrolase (EC 3.1.3.7), no gene assigned.
- H2O + O2 + Sulfite → H2O2 + Sulfate + H+ in the cytosol. Sulfite:oxygen oxidoreductase (EC 1.8.3.1), no gene assigned.

S-methyl-5-thio-alpha-D-ribose 1-phosphate degradation II
- MTTL + O-Acetyl-L-homoserine → Acetate + L-Methionine + H+ in the cytosol. O-Acetyl-L-homoserine acetate-lyase (adding methanethiol) (EC 2.5.1.49, 4.2.99.10), no gene assigned.

Starch and sucrose metabolism
- ATP + Glucose-1-phosphate ⇌ PPi + ADPglucose in the cytosol. ATP:alpha-D-glucose-1-phosphate adenyltransferase (EC 2.7.7.27), no gene assigned.

glycerol degradation V
- Phosphoenolpyruvate + Glycerone → Pyruvate + Glycerone-phosphate in the cytosol. Phosphoenolpyruvate:glycerone phosphotransferase (EC 2.7.1.121), no gene assigned.

Carbon fixation in photosynthetic organisms
- D-fructose-6-phosphate + Glyceraldehyde3-phosphate ⇌ D-Xylulose5-phosphate + D-Erythrose4-phosphate in the cytosol. D-Fructose 6-phosphate:D-glyceraldehyde-3-phosphate glycolaldehyde (EC 2.2.1.1), no gene assigned.
- Sedoheptulose 1,7-bisphosphate ⇌ Glycerone-phosphate + D-Erythrose4-phosphate in the cytosol. Sedoheptulose 1,7-bisphosphate D-glyceraldehyde-3-phosphate-lyase (EC 4.1.2.13), no gene assigned.

Fatty acid elongation
- CoA + 3-Oxohexanoyl-CoA → Acetyl-CoA + Butyryl-CoA in the cytosol. Acetyl-CoA:acetyl-CoA C-acetyltransferase (EC 2.3.1.9, 2.3.1.16), no gene assigned.

Streptomycin biosynthesis
- NADH + H+ + 2-Inosose → NAD + L-Inositol in the cytosol. myo-Inositol:NAD+ 2-oxidoreductase (EC 1.1.1.18), no gene assigned.
- H2O + Inositol 3-phosphate → Phosphate + H+ + L-Inositol in the cytosol. 1D-myo-Inositol 3-phosphate phosphahydrolase (EC 3.1.3.25), no gene assigned.

Inositol phosphate metabolism
- H2O + Inositol 1-phosphate → Phosphate + H+ + L-Inositol in the cytosol. myo-Inositol 1-phosphate phosphahydrolase (EC 3.1.3.25), no gene assigned.
- H2O + Inositol 4-phosphate → Phosphate + H+ + L-Inositol in the cytosol. myo-Inositol 4-phosphate phosphahydrolase (EC 3.1.3.25), no gene assigned.

Aminobenzoate degradation
- H+ + 4-Hydroxybenzoate → CO2 + Phenol in the cytosol. 4-Hydroxybenzoate carboxy-lyase (EC 4.1.1.61), no gene assigned.
- H2O + 4-Nitrophenyl phosphate → Phosphate + H+ + PNP in the cytosol. 4-Nitrophenyl phosphate phosphohydrolase (EC 3.1.3.1, 3.1.3.2, 3.1.3.41), no gene assigned.

superpathway of (Kdo)2-lipid A biosynthesis
- D-Arabinose5-phosphate ⇌ D-Ribulose5-phosphate in the cytosol. D-Arabinose-5-phosphate ketol-isomerase (EC 5.3.1.13), no gene assigned.

L-idonate degradation
- NADH + H+ + 5-Dehydrogluconate → NAD + GLCN in the cytosol. D-Gluconate:NAD+ 5-oxidoreductase (EC 1.1.1.69), no gene assigned.
- NADPH + H+ + 5-Dehydrogluconate → NADP + GLCN in the cytosol. D-Gluconate:NADP+ 5-oxidoreductase (EC 1.1.1.69), no gene assigned.

sedoheptulose bisphosphate bypass
- ATP + Sedoheptulose7-phosphate → ADP + Sedoheptulose 1,7-bisphosphate in the cytosol. ATP:Sedoheptulose 7-phosphate 1-phosphotransferase (EC 2.7.1.11), no gene assigned.

L-lysine biosynthesis I
- Pyruvate + L-Aspartate4-semialdehyde → 2 H2O + H+ + Dihydrodipicolinate in the cytosol. L-Aspartate-4-semialdehyde hydro-lyase (adding pyruvate and (EC 4.2.1.52), no gene assigned.

Phenylpropanoid biosynthesis
- H+ + 4-Coumarate → CO2 + 4-Vinylphenol in the cytosol. phenylacrylic acid decarboxylase (EC 4.1.1.-), no gene assigned.
- H+ + Caffeate → CO2 + 3,4-Dihydroxystyrene in the cytosol. rxn02415 (EC 4.1.1.-), no gene assigned.

Ascorbate and aldarate metabolism
- 2 H2O + NAD + Glucurone → NADH + 3 H+ + D-Glucarate in the cytosol. D-Glucuronolactone:NAD+ oxidoreductase (EC 1.2.1.3), no gene assigned.
- H2O + L-Galactose 1-phosphate → Phosphate + H+ + L-Galactose in the cytosol. rxn07489 (EC 3.1.3.-), no gene assigned.

Benzoate degradation
- H+ + Glutaconyl-1-CoA → CO2 + Crotonyl-CoA in the cytosol. Glutaconyl-1-CoA carboxy-lyase (EC 4.1.1.70), no gene assigned.
- H+ + 4-Carboxymuconolactone ⇌ CO2 + 3-oxoadipate-enol-lactone in the cytosol. 4-Carboxymuconolactone carboxy-lyase (EC 4.1.1.44), no gene assigned.

superpathway of seleno-compound metabolism
- O-Acetyl-L-serine + Selenide ⇌ Acetate + H+ + Selenocysteine in the cytosol. O3-Acetyl-L-serine acetate-lyase (adding hydrogen sulfide) (EC 2.5.1.47), no gene assigned.

Sphingolipid metabolism
- H2O + GM4 → Neu5Ac + Cerebroside in the cytosol. Acylneuraminyl hydrolase (EC 3.2.1.18), no gene assigned.

4-hydroxyphenylacetate degradation
- H+ + 5-Carboxy-2-oxohept-3-enedioate → CO2 + 2-Oxohept-3-enedioate in the cytosol. 5-Oxopent-3-ene-1,2,5-tricarboxylate carboxy-lyase (EC 4.1.1.68), no gene assigned.

poly(ribitol phosphate) wall teichoic acid biosynthesis I (B. subtilis)
- UDP-N-acetyl-D-mannosamine + Undecaprenyl diphospho N-acetyl-glucosamine ⇌ UDP + N-Acetyl-beta-D-mannosaminyl-1,4-N-acetyl-D- glucosaminyldiphosphoundecaprenol in the cytosol. UDP-N-acetyl-D-mannosamine:N-acetyl-beta-D- (EC 2.4.1.187), no gene assigned.

Limonene and pinene degradation
- H2O + NAD + Perillaldehyde → NADH + 2 H+ + Perillic acid in the cytosol. Aldehyde:NAD+ oxidoreductase (EC 1.2.1.3), no gene assigned.

Biosynthesis of ansamycins
- ribose-5-phosphate + Aminofructose 6-phosphate → Sedoheptulose7-phosphate + Iminoerythrose 4-phosphate in the cytosol. sedoheptulose-7-phosphate:D-glyceraldehyde-3-phosphate (EC 2.2.1.1), no gene assigned.

adenosylcobalamin biosynthesis II (aerobic)
- S-Adenosyl-homocysteine + H+ + Precorrin 2 → S-Adenosyl-L-methionine + Precorrin 1 in the cytosol. S-adenosyl-L-methionine:precorrin-1 C-methyltransferase (EC 2.1.1.107), no gene assigned.
- S-Adenosyl-homocysteine + H+ + Precorrin 1 → S-Adenosyl-L-methionine + UroporphyrinogenIII in the cytosol. S-adenosyl-L-methionine:uroporphyrinogen-III C-methyltransferase (EC 2.1.1.107), no gene assigned.

oxalate degradation II
- Oxalate + Formyl-CoA ⇌ Formate + Oxalyl-CoA in the cytosol. formyl-CoA:oxalate CoA-transferase (EC 2.8.3.16), no gene assigned.

superpathway of L-arginine and L-ornithine degradation
- 4-Aminobutanal → H2O + 1-Pyrroline in the cytosol. rxn05118 (EC 2.6.1.82), no gene assigned.

long-chain fatty acid activation
- ATP + CoA + H+ + Myristic acid → PPi + AMP + Myristoyl-CoA in the cytosol. fatty-acid--CoA ligase (tetradecanoate) (EC 6.2.1.3), no gene assigned.

N-Glycan biosynthesis
- GDP-mannose + Dolichyl phosphate ⇌ GDP + Dolichyl phosphate D-mannose in the cytosol. GDPmannose:dolichyl-phosphate O-beta-D-mannosyltransferase (EC 2.4.1.83), no gene assigned.

S-adenosyl-L-methionine cycle I
- S-Ribosylhomocysteine → Homocysteine + 4-5-dihydroxy-2-3-pentanedione in the cytosol. S-(5-deoxy-D-ribos-5-yl)-L-homocysteine homocysteine-lyase (EC 4.4.1.21), no gene assigned.

Ether lipid metabolism
- Acyl-CoA + 1-Alkyl-sn-glycero-3-phosphate → CoA + 2-Acyl-1-alkyl-sn-glycero-3-phosphate in the cytosol. Acetyl-CoA:1-alkyl-sn-glycero-3-phosphate 2-O-acetyltransferase (EC 2.3.1.51), no gene assigned.
- H2O + H+ + Plasmenylethanolamine → Aminoethanol + 2-Acyl-1-(1-alkenyl)-sn-glycero-3-phosphate in the cytosol. rxn07262 (EC 3.1.4.4), no gene assigned.

Glycosphingolipid biosynthesis - ganglio series
- H2O + GM2 → N-Acetyl-D-chondrosamine + GM3 in the cytosol. N-Acetyl-D-galactosaminyl-(N-acetylneuraminyl)-D-galactosyl-D- (EC 3.2.1.52), no gene assigned.

Penicillin and cephalosporin biosynthesis
- H2O + Penam → H+ + Penicilloic acid in the cytosol. Penicillin hydrolase (EC 3.5.2.6), no gene assigned.

UREA CYCLE
- 2 ATP + NH3 + H2CO3 → 2 ADP + Phosphate + H+ + Carbamoylphosphate in the cytosol. rxn07456 (EC 6.3.5.5), no gene assigned.

vancomycin resistance I
- H2O + Ala-Ala ⇌ 2 D-Alanine in the cytosol. D-Ala-D-Ala dipeptidase (EC 3.4.13.22, 3.4.17.14), no gene assigned.

Biosynthesis of unsaturated fatty acids
- NADPH + H+ + 3-Oxostearoyl-CoA → NADP + 3-Hydroxystearoyl-CoA in the cytosol. rxn07573 (EC 1.1.1.-), no gene assigned.

enterobacterial common antigen biosynthesis
- UDP-N-acetylglucosamine + Undecaprenylphosphate ⇌ UMP + Undecaprenyl diphospho N-acetyl-glucosamine in the cytosol. UDP-N-acetylglucosamine:undecaprenylphosphate N-acetylglucosamine -1-phosphate transferase (EC 2.7.8.33), no gene assigned.

superpathway of fatty acid biosynthesis II (plant)
- NADH + H+ + (2E)-Hexadecenoyl-[acp] → NAD + Palmitoyl-ACP in the cytosol. enoyl-[acyl-carrier-protein] reductase (NADH) (n-C16:0) (EC 1.3.1.9), no gene assigned.

superpathway of branched chain amino acid biosynthesis
- NADPH + H+ + 2-Aceto-2-hydroxybutanoate → NADP + 2,3-Dihydroxy-3-methylvalerate in the cytosol. ketol-acid reductoisomerase (2-Acetolactate) (EC 1.1.1.86), no gene assigned.

superpathway of phospholipid biosynthesis I (bacteria)
- Glycerol-3-phosphate + strcoa → CoA + 1-octadecanoyl-sn-glycerol 3-phosphate in the cytosol. stearoyl-glycerol-3-phosphate O-acyltransferase (EC 2.3.1.15), no gene assigned.

Drug metabolism - cytochrome P450
- H2O + Monoethylglycinexylidide ⇌ H+ + 2,6-DMA + N-Ethylglycine in the cytosol. Monoethylglycinexylidide amidohydrolase (EC 3.1.1.1), no gene assigned.

ketogluconate metabolism
- NADP + L-Sorbosonate ⇌ NADPH + H+ + 2,5-diketo-D-gluconate in the cytosol. 2-dehydro-L-idonate:NADP+ 5-oxidoreductase (EC 1.1.1.274), no gene assigned.

ATP biosynthesis
- ADP [cytosol] + Phosphate [cytosol] + 4 H+ [extracellularC] → H2O [cytosol] + ATP [cytosol] + 3 H+ [cytosol]. ATP synthase (four protons for one ATP) (periplasm) (EC 3.6.3.14, 7.1.2.2), no gene assigned.

L-leucine degradation I
- ADP + Phosphate + Isovaleryl-CoA → ATP + CoA + Isovaleric acid in the cytosol. 4-Methyl-2-oxopentanoate:NAD+ oxidoreductase (EC 1.2.1.25), no gene assigned.